# cilazapril pharmacodynamics pathway

Organism: Pan paniscus
Source: Rat Genome Database Pathway Ontology annotations
Evidence codes: ISO sequence orthology

The pathway of cilazapril-target interaction and of the biochemical or physiological responses to drug. The drug is an ACE inhibitor used for the treatment of hypertension and also for other cardiovascular and kidney diseases. Genetic variations can cause differences in the response of the organism to the drug.

Genes annotated directly: ISO from SMPDB (4):
ACE, AGT, AGTR1, REN

Identifier: PW:0001730
Parent terms: is a ACE inhibitor pharmacodynamics pathway; is a cilazapril drug pathway
